Phosphatidylethanolamine biosynthesis in Methylacidimicrobium tartarophylax

Class: Phospholipid metabolism. Proteins placed by automatic annotation (unreviewed entries).

Sub-pathway: phosphatidylethanolamine from CDP-diacylglycerol
Step 2 of 2: phosphatidylserine decarboxylase (EC 4.1.1.65). Genes: psd (MAMT_00344, A0A5E6M676)
  a 1,2-diacyl-sn-glycero-3-phospho-L-serine + H(+) = a 1,2-diacyl-sn-glycero-3-phosphoethanolamine + CO2 [RHEA:20828]
